A KEGG organism pathway
Organism: Prevotella nigrescens (Prokaryotes > Bacteria > Bacteroidota > Prevotella)
Projected from a reference pathway through KEGG orthologs, so not all of it need apply to this organism.
Only part of this genome's gene assignments is listed here.

## Reactions
2-Dehydro-3-deoxy-D-arabino-heptonate 7-phosphate => 3-Dehydroquinate. 2-Dehydro-3-deoxy-D-arabino-heptonate 7-phosphate <=> 3-Dehydroquinate + Orthophosphate (R03083, EC 4.2.3.4). Catalysed by 3-dehydroquinate synthase: aroB (J5A59_11375).
3-Dehydroquinate <=> 3-Dehydroshikimate. 3-Dehydroquinate <=> 3-Dehydroshikimate + H2O (R03084, EC 4.2.1.10). Catalysed by 3-dehydroquinate dehydratase II: aroQ (J5A59_05215).
5-O-(1-Carboxyvinyl)-3-phosphoshikimate => Chorismate. 5-O-(1-Carboxyvinyl)-3-phosphoshikimate <=> Chorismate + Orthophosphate (R01714, EC 4.2.3.5). Catalysed by chorismate synthase: aroC (J5A59_11140).

This pathway is Phenylalanine, tyrosine and tryptophan biosynthesis - Prevotella nigrescens.
KEGG pathway pni00400
Class: Metabolism > Amino acid metabolism
